Organism: Calamus simplicifolius
Source: MapMan bin assignment (PLAZA 5.0)

Genes assigned to this bin (2):
- CALSI_Maker00006367
- CALSI_Maker00011104

MapMan bin: Solute transport > carrier-mediated transport > DMT superfamily > NST-TPT group > nucleotide sugar transporter (UTR6)
Identifier: 24.2.1.1.6
Parent bin: Solute transport > carrier-mediated transport > DMT superfamily > NST-TPT group
